MapMan bin: Amino acid metabolism > degradation > branched-chain amino acid
Species: Durio zibethinus
Database: MapMan bin assignment (PLAZA 5.0)
Identifier: 4.2.7
Parent bin: Amino acid metabolism > degradation
Child terms with annotated genes: Amino acid metabolism > degradation > branched-chain amino acid > branched-chain aminotransferase (BCAT) (7); Amino acid metabolism > degradation > branched-chain amino acid > branched-chain alpha-keto acid dehydrogenase complex (8); Amino acid metabolism > degradation > branched-chain amino acid > isovaleryl-CoA-dehydrogenase (IVDH) (1); Amino acid metabolism > degradation > branched-chain amino acid > 3-hydroxyisobutyryl-CoA hydrolase (CHY) (4); Amino acid metabolism > degradation > branched-chain amino acid > leucine (7); Amino acid metabolism > degradation > branched-chain amino acid > valine (5); Amino acid metabolism > degradation > branched-chain amino acid > isoleucine (1); Amino acid metabolism > degradation > branched-chain amino acid > acyl-CoA dehydrogenase oxidation (3)

Amino acid metabolism > degradation > branched-chain amino acid > branched-chain aminotransferase (BCAT) (7):
Duzib132G0936, Duzib264G0251, Duzib116G0326, Duzib187G1136, Duzib093G0140, Duzib132G0175, Duzib052G1044

Amino acid metabolism > degradation > branched-chain amino acid > branched-chain alpha-keto acid dehydrogenase complex (8):
- Duzib041G0696
- Duzib093G1399
- Duzib093G1801
- Duzib151G0855
- Duzib168G1887
- Duzib212G0364
- Duzib212G0824
- Duzib264G1132

Amino acid metabolism > degradation > branched-chain amino acid > isovaleryl-CoA-dehydrogenase (IVDH) (1):
- Duzib168G0357

Amino acid metabolism > degradation > branched-chain amino acid > 3-hydroxyisobutyryl-CoA hydrolase (CHY) (4):
- Duzib133G0148
- Duzib168G2113
- Duzib114G0345
- Duzib132G0924

Amino acid metabolism > degradation > branched-chain amino acid > leucine (7):
- Duzib132G0557
- Duzib168G0245
- Duzib068G1439
- Duzib211G0636
- Duzib106G1671
- Duzib205G0373
- Duzib170G0542

Amino acid metabolism > degradation > branched-chain amino acid > valine (5):
- Duzib147G1123
- Duzib235G1260
- Duzib248G0436
- Duzib248G1327
- Duzib264G0805

Amino acid metabolism > degradation > branched-chain amino acid > isoleucine (1):
- Duzib235G1260

Amino acid metabolism > degradation > branched-chain amino acid > acyl-CoA dehydrogenase oxidation (3):
- Duzib151G0889
- Duzib213G0852
- Duzib212G0218
